Organism: Musa balbisiana. Proteins placed by automatic annotation (unreviewed entries).

Sub-pathway: sn-glycerol 3-phosphate from glycerol
Step 1 of 1: glycerol kinase (EC 2.7.1.30). Genes: C4D60_Mb06t35780 (A0A4S8IT73)
  glycerol + ATP = sn-glycerol 3-phosphate + ADP + H(+) [RHEA:21644]

Pathway: glycerol degradation via glycerol kinase pathway (polyol metabolism) in Musa balbisiana.
